Streptomyces sp. SGAir0957
==========================

Carbohydrate-active enzymes of this genome, by CAZy family (locus or protein name [GenBank protein]).
Taxonomy ID: 2109592
Lineage: cellular organisms; Bacteria; Bacillati; Actinomycetota; Actinomycetes; Kitasatosporales; Streptomycetaceae; Streptomyces; unclassified Streptomyces
Glycoside Hydrolases (GH) in 159 proteins; GlycosylTransferases (GT) in 82 proteins; Polysaccharide Lyases (PL) in 8 proteins; Carbohydrate Esterases (CE) in 11 proteins; Auxiliary Activitys (AA) in 4 proteins; Carbohydrate-Binding Modules (CBM) in 77 proteins

GH1
  C1N81_10205 [XIG73744.1]
  C1N81_28735 [XIG76869.1]
  C1N81_12235 [XIG74094.1]
  C1N81_09220 [XIG73575.1]
GH2
  C1N81_13375 [XIG74278.1]
  C1N81_11165 [XIG73910.1]
  C1N81_11580 [XIG73985.1]
  C1N81_38340 (fragment) [XIG78511.1]
  C1N81_09420 [XIG73610.1]
  C1N81_14705 [XIG74507.1]
GH2+CBM42
  C1N81_09650 [XIG73650.1]
GH3
  C1N81_09960 [XIG79666.1]
  C1N81_38690 [XIG78573.1]
  C1N81_30495 [XIG77168.1]
  C1N81_34935 [XIG77918.1]
  C1N81_28945 [XIG76904.1]
  C1N81_18780 [XIG75201.1]
GH3+CBM92+CBM6
  C1N81_13205 [XIG74250.1]
GH4
  C1N81_29305 [XIG76964.1]
  C1N81_41390 [XIG79040.1]
  C1N81_13180 [XIG74246.1]
GH5
  C1N81_34940 [XIG77919.1]
GH5+CBM2
  C1N81_00890 [XIG72090.1]
  C1N81_41725 [XIG79098.1]
GH6
  C1N81_28530 [XIG76837.1]
  C1N81_14570 [XIG74484.1]
GH10
  C1N81_05770 [XIG73005.1]
GH10+CBM13
  C1N81_43170 [XIG79334.1]
GH10+CBM2
  C1N81_41590 [XIG79076.1]
GH11+CBM2
  C1N81_38365 [XIG78516.1]
GH12
  C1N81_13235 [XIG74255.1]
GH12+CBM2
  C1N81_41660 [XIG79087.1]
GH13
  C1N81_09620 [XIG73645.1]
  C1N81_11840 [XIG74029.1]
  C1N81_10305 [XIG73761.1]
  C1N81_17855 [XIG79845.1]
  C1N81_09615 (TreS) [XIG79655.1]
  C1N81_14920 (TreY) [XIG74544.1]
  C1N81_37685 [XIG78399.1]
  C1N81_17860 (TreS) [XIG75039.1]
  C1N81_40905 [XIG78956.1]
  C1N81_10330 [XIG73765.1]
GH13+CBM20+CBM20
  C1N81_37690 [XIG78400.1]
GH13+CBM41+CBM41+CBM48+GH13
  C1N81_37695 [XIG80263.1]
GH15
  C1N81_34315 [XIG77817.1]
  C1N81_33985 [XIG77762.1]
  C1N81_40855 [XIG78947.1]
  C1N81_03265 [XIG72525.1]
GH16
  C1N81_10155 [XIG73735.1]
  C1N81_42810 [XIG80371.1]
GH16+CBM13
  C1N81_42835 [XIG79284.1]
GH18
  C1N81_36345 [XIG78166.1]
  C1N81_41445 [XIG79051.1]
  C1N81_07080 [XIG73216.1]
  C1N81_19885 [XIG75396.1]
  C1N81_11305 [XIG73936.1]
GH18+CBM5
  C1N81_41740 [XIG79101.1]
GH19
  C1N81_11105 [XIG73901.1]
GH20
  C1N81_28035 [XIG76759.1]
  C1N81_28805 [XIG76880.1]
  C1N81_40135 [XIG78827.1]
  C1N81_20525 [XIG79892.1]
GH23
  C1N81_34430 [XIG80208.1]
  C1N81_04020 [XIG72699.1]
  C1N81_25365 [XIG80001.1]
GH25
  C1N81_33905 [XIG77747.1]
  C1N81_00380 [XIG72018.1]
  C1N81_18545 [XIG75159.1]
  C1N81_08690 [XIG73486.1]
  C1N81_17740 [XIG75019.1]
  C1N81_30735 [XIG77210.1]
GH26
  C1N81_09410 [XIG73608.1]
GH27+CBM13
  C1N81_44400 [XIG80421.1]
GH30+CBM13
  C1N81_17355 [XIG74957.1]
GH31
  C1N81_13200 [XIG74249.1]
  C1N81_36555 [XIG80248.1]
  C1N81_09240 [XIG73577.1]
GH33
  C1N81_31700 [XIG80141.1]
  C1N81_13565 [XIG74311.1]
GH35
  C1N81_32990 [XIG77601.1]
GH36
  C1N81_44230 [XIG79503.1]
GH38
  C1N81_14635 [XIG74494.1]
GH39
  C1N81_34640 [XIG77873.1]
GH42
  C1N81_13225 (fragment) [XIG79741.1]
GH43
  C1N81_09245 [XIG73578.1]
  C1N81_11185 [XIG73914.1]
  C1N81_09060 [XIG73546.1]
GH43+CBM91
  C1N81_33720 [XIG77717.1]
  C1N81_13195 [XIG74248.1]
GH46
  C1N81_14390 [XIG74452.1]
GH51
  C1N81_30415 [XIG77153.1]
GH55
  C1N81_10250 [XIG73751.1]
GH64
  C1N81_13055 [XIG74224.1]
GH65
  C1N81_09570 [XIG73636.1]
GH74+CBM2
  C1N81_13605 [XIG74318.1]
GH76
  C1N81_42440 [XIG79219.1]
  C1N81_41605 [XIG79078.1]
GH77
  C1N81_29360 (MalQ) [XIG76975.1]
GH78
  C1N81_38455 [XIG78529.1]
GH87
  C1N81_08920 [XIG73524.1]
GH89
  C1N81_14385 [XIG74451.1]
GH89+CBM108
  C1N81_31880 [XIG77405.1]
GH92
  C1N81_09640 [XIG79656.1]
  C1N81_41060 [XIG78985.1]
  C1N81_11570 [XIG73983.1]
GH92+CBM13
  C1N81_43115 [XIG79325.1]
GH92+CBM6+CBM6+CBM6
  C1N81_12105 [XIG79710.1]
GH93
  C1N81_41250 [XIG80338.1]
GH95
  C1N81_13230 [XIG74254.1]
GH101
  C1N81_32985 [XIG80164.1]
GH109
  C1N81_37485 [XIG80261.1]
GH113
  C1N81_44350 [XIG80419.1]
GH114
  C1N81_10180 [XIG73740.1]
  C1N81_41370 [XIG80343.1]
GH125
  C1N81_42400 [XIG79211.1]
GH154
  C1N81_39200 [XIG78655.1]
GH158+CBM32
  C1N81_38685 [XIG78572.1]
GH171
  C1N81_34855 [XIG77903.1]
GH176
  C1N81_15900 [XIG74714.1]
GH178
  C1N81_31360 [XIG77317.1]
GH184
  C1N81_04350 [XIG72964.1]
GH195+CBM32
  C1N81_38815 [XIG78595.1]
GHnc
  C1N81_21685 [XIG75701.1]
  C1N81_11835 [XIG74028.1]
  C1N81_25170 [XIG79997.1]
  C1N81_38795 [XIG80287.1]
  C1N81_29970 [XIG80106.1]
  C1N81_34150 [XIG77791.1]
  C1N81_33105 [XIG77619.1]
  C1N81_38460 [XIG78530.1]
  C1N81_19085 [XIG75255.1]
GHnc+CBM50
  C1N81_34425 [XIG77838.1]
  C1N81_11625 [XIG73994.1]
  C1N81_21420 [XIG75652.1]
  C1N81_21425 [XIG75653.1]
GT1
  C1N81_08910 [XIG73523.1]
  C1N81_07475 [XIG73285.1]
  C1N81_14870 [XIG79779.1]
  C1N81_06340 [XIG73093.1]
  C1N81_07450 [XIG73282.1]
GT2
  C1N81_34655 [XIG80214.1]
  C1N81_04495 [XIG72771.1]
  C1N81_44360 [XIG79526.1]
  C1N81_27835 [XIG76723.1]
  C1N81_44110 [XIG79483.1]
  C1N81_24700 [XIG79987.1]
  C1N81_36380 [XIG78172.1]
  C1N81_20420 [XIG75491.1]
  C1N81_42880 [XIG79291.1]
  C1N81_20440 [XIG75494.1]
  C1N81_15515 [XIG74646.1]
  C1N81_23075 [XIG75912.1]
  C1N81_03135 [XIG72501.1]
  C1N81_44100 [XIG79481.1]
  C1N81_44105 [XIG79482.1]
  C1N81_15580 [XIG74658.1]
  C1N81_34660 [XIG77875.1]
  C1N81_15520 [XIG74647.1]
  C1N81_27840 [XIG76724.1]
  C1N81_28540 [XIG76839.1]
  C1N81_21135 [XIG75608.1]
  C1N81_38145 [XIG78478.1]
  C1N81_27810 [XIG80058.1]
  C1N81_20875 [XIG75571.1]
  C1N81_20885 [XIG79899.1]
  C1N81_27850 [XIG76726.1]
  C1N81_44120 [XIG79484.1]
  C1N81_15480 [XIG74640.1]
GT4
  C1N81_15560 [XIG74654.1]
  C1N81_27860 [XIG76728.1]
  C1N81_11615 [XIG73992.1]
  C1N81_27740 [XIG76705.1]
  C1N81_30390 [XIG77149.1]
  C1N81_39850 [XIG78774.1]
  C1N81_03295 [XIG72530.1]
  C1N81_15405 [XIG74625.1]
  C1N81_00960 [XIG72103.1]
  C1N81_25130 [XIG76263.1]
  C1N81_26615 [XIG76514.1]
  C1N81_34460 [XIG77844.1]
  C1N81_31350 [XIG77315.1]
  C1N81_15445 [XIG74633.1]
  C1N81_35895 [XIG78083.1]
  C1N81_34305 [XIG77815.1]
  C1N81_04500 [XIG72772.1]
  C1N81_25155 [XIG76268.1]
  C1N81_25670 (MshA) [XIG76352.1]
  C1N81_32365 [XIG80150.1]
GT9
  C1N81_15525 [XIG74648.1]
  C1N81_15570 [XIG74656.1]
  C1N81_15545 [XIG74651.1]
GT20
  C1N81_25945 [XIG76399.1]
GT28
  C1N81_32620 (MurG) [XIG77540.1]
  C1N81_01385 [XIG72168.1]
GT35
  C1N81_17845 [XIG75037.1]
GT39
  C1N81_21705 [XIG75704.1]
GT51
  C1N81_19640 [XIG75353.1]
  C1N81_24170 [XIG76103.1]
  C1N81_23050 [XIG75909.1]
  C1N81_28295 [XIG76801.1]
GT81
  C1N81_25955 [XIG76401.1]
GT87
  C1N81_29765 [XIG77045.1]
  C1N81_31155 [XIG77283.1]
  C1N81_26090 (fragment) [XIG80017.1]
GT119
  C1N81_23925 [XIG76060.1]
  C1N81_32615 (FtsW) [XIG77539.1]
  C1N81_29635 [XIG77022.1]
  C1N81_18475 [XIG75146.1]
GTnc
  C1N81_25995 [XIG76408.1]
  C1N81_21075 [XIG75598.1]
  C1N81_20870 [XIG75570.1]
  C1N81_15565 [XIG74655.1]
  C1N81_31555 [XIG77350.1]
  C1N81_10755 [XIG73838.1]
  C1N81_23480 [XIG75982.1]
  C1N81_27855 (fragment) [XIG76727.1]
  C1N81_12800 [XIG79733.1]
PL1
  C1N81_33730 [XIG77719.1]
  C1N81_12060 [XIG74067.1]
PL3
  C1N81_33750 [XIG77722.1]
PL7
  C1N81_44010 [XIG79466.1]
PL8
  C1N81_23515 [XIG75987.1]
  C1N81_39025 [XIG78628.1]
PL11
  C1N81_13630 [XIG74322.1]
PL12
  C1N81_15430 [XIG74630.1]
CE1
  C1N81_27935 [XIG76742.1]
CE1+CBM2
  C1N81_05935 [XIG73026.1]
CE4
  C1N81_14555 [XIG79770.1]
  C1N81_41395 [XIG79041.1]
CE4+CBM2
  C1N81_38360 [XIG78515.1]
CE7
  C1N81_11630 [XIG73995.1]
CE8
  C1N81_33735 [XIG77720.1]
CE9
  C1N81_25920 (NagA) [XIG76396.1]
CE14
  C1N81_08730 [XIG73493.1]
  C1N81_19310 (MshB) [XIG75294.1]
  C1N81_20015 (McA) [XIG75419.1]
AA10
  C1N81_11110 [XIG73902.1]
  C1N81_13400 [XIG74282.1]
  C1N81_28565 [XIG76842.1]
  C1N81_34585 [XIG77865.1]
CBM2+GH18
  C1N81_28715 [XIG76865.1]
  C1N81_18185 [XIG75095.1]
CBM2+GH48
  C1N81_13600 [XIG74317.1]
CBM2+GH6
  C1N81_13595 [XIG74316.1]
CBM3+GHnc
  C1N81_40130 [XIG78826.1]
CBM5+CBM12+GH19
  C1N81_38845 [XIG78601.1]
CBM6
  C1N81_13490 [XIG74298.1]
CBM6+CBM13
  C1N81_43880 [XIG79444.1]
CBM11+GH3
  C1N81_14550 [XIG74481.1]
CBM12
  C1N81_08500 [XIG73452.1]
  C1N81_08515 [XIG73455.1]
CBM13
  C1N81_08765 [XIG73498.1]
  C1N81_43885 [XIG80411.1]
  C1N81_11575 [XIG73984.1]
CBM13+GH18
  C1N81_37015 [XIG78281.1]
CBM13+GH55
  C1N81_37020 [XIG78282.1]
CBM13+GH62
  C1N81_43165 [XIG79333.1]
CBM16+GH18
  C1N81_16565 [XIG74823.1]
  C1N81_40175 [XIG78833.1]
  C1N81_35030 [XIG77935.1]
CBM32+CBM32
  C1N81_40615 [XIG80324.1]
CBM32+CBM32+CBM32+GH87
  C1N81_40115 [XIG78823.1]
CBM32+CBM32+GH16
  C1N81_10245 [XIG73750.1]
CBM32+CBM32+GH55
  C1N81_41360 [XIG79036.1]
CBM32+CBM32+GH87
  C1N81_09900 [XIG73690.1]
CBM32+GH92+CBMnc
  C1N81_15160 [XIG74587.1]
CBM35
  C1N81_25910 [XIG76394.1]
  C1N81_38720 [XIG78579.1]
CBM48+GH13
  C1N81_17795 (GlgX) [XIG75027.1]
  C1N81_14915 (GlgX) [XIG74543.1]
  C1N81_09605 [XIG73643.1]
  C1N81_09635 (GlgX) [XIG73648.1]
  C1N81_14935 (TreZ) [XIG74547.1]
  C1N81_17870 [XIG75041.1]
CBM50
  C1N81_12725 [XIG74164.1]
  C1N81_01295 [XIG72153.1]
  C1N81_04445 [XIG72762.1]
  C1N81_06065 [XIG73047.1]
CBM50+CBM50
  C1N81_03465 [XIG72563.1]
CBM92
  C1N81_06115 [XIG73056.1]
CBMnc
  C1N81_04715 [XIG72807.1]
  C1N81_26670 [XIG80033.1]
  C1N81_06810 [XIG73167.1]
  C1N81_25270 [XIG79998.1]